Hexose metabolism in Gossypium darwinii

Class: Carbohydrate metabolism. Proteins placed by automatic annotation (unreviewed entries).

Member: aldose 1-epimerase (EC 5.1.3.3). Genes: ES288_D11G036400v1 (A0A5D2AH95), ES288_D09G026000v1 (A0A5D2B8H8), ES288_D02G149000v1 (A0A5D2DGS7), ES288_A11G036700v1 (A0A5D2EGB3), ES288_A09G026000v1 (A0A5D2F4N4), ES288_A09G026100v1 (A0A5D2F6A3), ES288_A05G408200v1 (A0A5D2GR16), ES288_A03G114300v1 (A0A5D2H3F6)
  alpha-D-glucose = beta-D-glucose [RHEA:10264]
Member: hexokinase (EC 2.7.1.1). Genes: ES288_D13G244400v1 (A0A5D2A472), ES288_D06G083200v1 (A0A5D2C3E0), ES288_A13G231300v1 (A0A5D2E3L2), ES288_A06G083300v1 (A0A5D2G383)
  a D-hexose + ATP = a D-hexose 6-phosphate + ADP + H(+) [RHEA:22740]
  D-fructose + ATP = D-fructose 6-phosphate + ADP + H(+) [RHEA:16125]
Other members. Genes: ES288_D13G266300v1 (A0A5D2A332), ES288_D11G058300v1 (A0A5D2AJ89), ES288_D10G073300v1 (A0A5D2AXB5), ES288_D09G105900v1 (A0A5D2B8W5), ES288_D06G005200v1 (A0A5D2C328), ES288_D05G143000v1 (A0A5D2CG51), ES288_A13G253200v1 (A0A5D2E4H5), ES288_A11G058400v1 (A0A5D2EGS9), ES288_A10G074400v1 (A0A5D2EW05), ES288_A09G103000v1 (A0A5D2F7F8), ES288_A06G006000v1 (A0A5D2G1I0), ES288_A05G140500v1 (A0A5D2GFU0)
